PlantSEED subsystem: Glycosylglycerides biosynthesis

Organism: Ostreococcus lucimarinus. PlantSEED functional roles with their genes and reactions; genes were assigned by protein similarity to curated Arabidopsis enzymes.

UDP-sulfoquinovose synthase (EC 3.13.1.1)
  genes: 46754
  H2O + UDP-6-sulfoquinovose => UDP-glucose + Sulfite
Omega-6 fatty acid desaturase (EC 1.14.19.-)
  genes: 18582, 24150
  O2 + Donor-H2 + Oleoyl-groups <=> 2 H2O + Acceptor + Linoleoyl-groups
  1-(9Z-octadecenoyl)-2-(7Z,10Z-hexadecadienoyl)-3-O-beta-D-galactosyl-sn-glycerol <=> 2 H+ + 1-(9Z,12Z-octadecadienoyl)-2-(7Z,10Z-hexadecadienoyl)-3-O-beta-D-galactosyl-sn-glycerol
  1-(9Z,12Z,15Z-octadecatrienoyl)-2-(7Z-hexadecenoyl)-3-O-beta-D-galactosyl-sn-glycerol <=> 2 H+ + 1-(9Z,12Z,15Z-octadecatrienoyl)-2-(7Z,10Z-hexadecadienoyl)-3-O-beta-D-galactosyl-sn-glycerol
  1-(9Z-octadecenoyl)-2-(7Z,10Z,13Z-hexadecatrienoyl)-3-O-beta-D-galactosyl-sn-glycerol <=> 2 H+ + 1-(9Z,12Z-octadecadienoyl)-2-(7Z,10Z,13Z-hexadecatrienoyl)-3-O-beta-D-galactosyl-sn-glycerol
  1-18:1-2-16:0-digalactosyldiacylglycerol <=> 2 H+ + 1-18:2-2-16:0-digalactosyldiacylglycerol
  1-(9Z-octadecenoyl)-2-(7Z-hexadecenoyl)-3-O-beta-D-galactosyl-sn-glycerol, <=> 2 H+ + 1-(9Z,12Z-octadecadienoyl)-2-(7Z-hexadecenoyl)-3-O-beta-D-galactosyl-sn-glycerol
  1-(9Z-octadecenoyl)-2-(7Z-hexadecenoyl)-3-O-beta-D-galactosyl-sn-glycerol, <=> 2 H+ + 1-(9Z-octadecenoyl)-2-(7Z,10Z-hexadecadienoyl)-3-O-beta-D-galactosyl-sn-glycerol
  1-(9Z-octadecenoyl)-2-(3E-hexadecenoyl)-sn-glycero-3-phospho-(1'-sn-glycerol) <=> 2 H+ + 1-(9Z,12Z-octadecadienoyl)-2-(3E-hexadecenoyl)-sn-glycero-3-phospho-(1'-sn-glycerol)
  1-(9Z,12Z-octadecadienoyl)-2-(7Z-hexadecenoyl)-3-O-beta-D-galactosyl-sn-glycerol <=> 2 H+ + 1-(9Z,12Z-octadecadienoyl)-2-(7Z,10Z-hexadecadienoyl)-3-O-beta-D-galactosyl-sn-glycerol
  1-(9Z-octadecenoyl)-2-hexadecanoyl-3-O-beta-D-galactosyl-sn-glycerol <=> 2 H+ + 1-(9Z,12Z-octadecadienoyl)-2-hexadecanoyl-3-O-beta-D-galactosyl-sn-glycerol
  1-18:1-2-16:0-phosphatidylglycerol <=> 2 H+ + 1-(9Z,12Z-octadecadienoyl)-2-hexadecanoyl-sn-glycero-3-phospho-(1'-sn-glycerol)
Palmitoyl-monogalactosyldiacylglycerol delta-7 desaturase (EC 1.14.19.-)
  genes: 51664
  1-(9Z,12Z-octadecadienoyl)-2-hexadecanoyl-3-O-beta-D-galactosyl-sn-glycerol <=> 2 H+ + 1-(9Z,12Z-octadecadienoyl)-2-(7Z-hexadecenoyl)-3-O-beta-D-galactosyl-sn-glycerol
  1-(9Z,12Z,15Z-octadecatrienoyl)-2-hexadecanoyl-3-O-beta-D-galactosyl-sn-glycerol <=> 2 H+ + 1-(9Z,12Z,15Z-octadecatrienoyl)-2-(7Z-hexadecenoyl)-3-O-beta-D-galactosyl-sn-glycerol
  1-(9Z-octadecenoyl)-2-hexadecanoyl-3-O-beta-D-galactosyl-sn-glycerol <=> 2 H+ + 1-(9Z-octadecenoyl)-2-(7Z-hexadecenoyl)-3-O-beta-D-galactosyl-sn-glycerol,
Digalactosyldiacylglycerol synthase (EC 2.4.1.241)
  genes: 46154, 17319
  1-(9Z,12Z-octadecadienoyl)-2-hexadecanoyl-3-O-beta-D-galactosyl-sn-glycerol + UDP-D-galactopyranose <=> UDP + H+ + 1-18:2-2-16:0-digalactosyldiacylglycerol
  1-(9Z-octadecenoyl)-2-hexadecanoyl-3-O-beta-D-galactosyl-sn-glycerol + UDP-D-galactopyranose <=> UDP + H+ + 1-18:1-2-16:0-digalactosyldiacylglycerol
  1-(9Z,12Z,15Z-octadecatrienoyl)-2-hexadecanoyl-3-O-beta-D-galactosyl-sn-glycerol + UDP-D-galactopyranose <=> UDP + H+ + 1-18:3-2-16:0-digalactosyldiacylglycerol
Monogalactosyldiacylglycerol synthase (EC 2.4.1.46)
  genes: 14226, 119506
  UDP-galactose + 1,2-Diacyl-sn-glycerol <=> UDP + H+ + D-Galactosyl-12-diacyl-glycerols
UDP-sulfoquinovose:DAG sulfoquinovosyltransferase (EC 2.4.1.-)
  genes: 43238, 43286
  UDP-6-sulfoquinovose + 1,2-Diacyl-sn-glycerol <=> UDP + H+ + SULFOQUINOVOSYLDIACYLGLYCEROL

Class: Lipids

MetaCyc pathways covered: galactolipid biosynthesis I; glycolipid desaturation; sulfoquinovosyl diacylglycerol biosynthesis